# Phenylalanine, tyrosine and tryptophan biosynthesis - Aminipila butyrica
KEGG pathway abut00400
Organism: Aminipila butyrica (Prokaryotes > Bacteria > Clostridia > Aminipila)
Projected from a reference pathway through KEGG orthologs, so not all of it need apply to this organism.
Class: Metabolism > Amino acid metabolism

Tryptophan biosynthesis, chorismate => tryptophan (module M00023, complete in this genome):
(1) Chorismate => Anthranilate. Chorismate + Ammonia <=> Anthranilate + Pyruvate + H2O (R00985, EC 4.1.3.27). Catalysed by anthranilate synthase component I: trpE (Ami103574_07320); anthranilate synthase component II: Ami103574_07325. Alternatively: Chorismate + L-Glutamine <=> Anthranilate + Pyruvate + L-Glutamate (R00986, EC 4.1.3.27). Catalysed by anthranilate synthase component I: trpE; anthranilate synthase component II: Ami103574_07325.
(2) Anthranilate <=> N-(5-Phospho-D-ribosyl)anthranilate. N-(5-Phospho-D-ribosyl)anthranilate + Diphosphate <=> Anthranilate + 5-Phospho-alpha-D-ribose 1-diphosphate (R01073, EC 2.4.2.18). Catalysed by anthranilate phosphoribosyltransferase: trpD (Ami103574_07330).
(3) N-(5-Phospho-D-ribosyl)anthranilate <=> 1-(2-Carboxyphenylamino)-1-deoxy-D-ribulose 5-phosphate (R03509, EC 5.3.1.24). Catalysed by phosphoribosylanthranilate isomerase: Ami103574_07340.
(4) 1-(2-Carboxyphenylamino)-1-deoxy-D-ribulose 5-phosphate <=> Indoleglycerol phosphate. 1-(2-Carboxyphenylamino)-1-deoxy-D-ribulose 5-phosphate <=> Indoleglycerol phosphate + CO2 + H2O (R03508, EC 4.1.1.48). Catalysed by indole-3-glycerol phosphate synthase: trpC (Ami103574_07335).
(5) Indoleglycerol phosphate <=> L-Tryptophan. L-Serine + Indoleglycerol phosphate <=> L-Tryptophan + D-Glyceraldehyde 3-phosphate + H2O (R02722, EC 4.2.1.20). Catalysed by tryptophan synthase alpha chain: Ami103574_07350; tryptophan synthase beta chain: trpB (Ami103574_07345).

Shikimate pathway, phosphoenolpyruvate + erythrose-4P => chorismate (module M00022, partly present):
(1) Phosphoenolpyruvate + D-Erythrose 4-phosphate => 2-Dehydro-3-deoxy-D-arabino-heptonate 7-phosphate. Phosphoenolpyruvate + D-Erythrose 4-phosphate + H2O <=> 2-Dehydro-3-deoxy-D-arabino-heptonate 7-phosphate + Orthophosphate (R01826, EC 2.5.1.54). Catalysed by 3-deoxy-7-phosphoheptulonate synthase: aroF (Ami103574_01435).
(2) 2-Dehydro-3-deoxy-D-arabino-heptonate 7-phosphate => 3-Dehydroquinate. 2-Dehydro-3-deoxy-D-arabino-heptonate 7-phosphate <=> 3-Dehydroquinate + Orthophosphate (R03083, EC 4.2.3.4). Catalysed by 3-dehydroquinate synthase: aroB (Ami103574_01425).
(3) 3-Dehydroquinate <=> 3-Dehydroshikimate. 3-Dehydroquinate <=> 3-Dehydroshikimate + H2O (R03084, EC 4.2.1.10). Catalysed by 3-dehydroquinate dehydratase I: aroD (Ami103574_01400).
(4) 3-Dehydroshikimate <=> Shikimate. Reaction R02413. No gene is listed for this step.
(5) Shikimate => Shikimate 3-phosphate. ATP + Shikimate <=> ADP + Shikimate 3-phosphate (R02412, EC 2.7.1.71). Catalysed by shikimate kinase: Ami103574_01390, Ami103574_08085.
(6) Shikimate 3-phosphate <=> 5-O-(1-Carboxyvinyl)-3-phosphoshikimate. Phosphoenolpyruvate + Shikimate 3-phosphate <=> Orthophosphate + 5-O-(1-Carboxyvinyl)-3-phosphoshikimate (R03460, EC 2.5.1.19). Catalysed by 3-phosphoshikimate 1-carboxyvinyltransferase: Ami103574_01420.
(7) 5-O-(1-Carboxyvinyl)-3-phosphoshikimate => Chorismate. 5-O-(1-Carboxyvinyl)-3-phosphoshikimate <=> Chorismate + Orthophosphate (R01714, EC 4.2.3.5). Catalysed by chorismate synthase: aroC (Ami103574_01415).

Tyrosine biosynthesis, chorismate => HPP => tyrosine (module M00025, partly present):
(1) Chorismate <=> Prephenate (R01715, EC 5.4.99.5). Catalysed by chorismate mutase / prephenate dehydratase: Ami103574_01410.
(2) Prephenate <=> 3-(4-Hydroxyphenyl)pyruvate. Prephenate + NAD+ <=> 3-(4-Hydroxyphenyl)pyruvate + CO2 + NADH + H+ (R01728, EC 1.3.1.12). Catalysed by prephenate dehydrogenase: Ami103574_01430.
(3) 3-(4-Hydroxyphenyl)pyruvate <=> L-Tyrosine. L-Tyrosine + 2-Oxoglutarate <=> 3-(4-Hydroxyphenyl)pyruvate + L-Glutamate (R00734, EC 2.6.1.1, 2.6.1.9). Catalysed by aspartate aminotransferase: Ami103574_08760; histidinol-phosphate aminotransferase: Ami103574_01780, Ami103574_12275; aspartate aminotransferase: Ami103574_06230.

Further reactions:
  Prephenate => Phenylpyruvate. Prephenate <=> Phenylpyruvate + H2O + CO2 (R01373, EC 4.2.1.51). Catalysed by chorismate mutase / prephenate dehydratase: Ami103574_01410.
  Phenylpyruvate <=> L-Phenylalanine. L-Phenylalanine + 2-Oxoglutarate <=> Phenylpyruvate + L-Glutamate (R00694, EC 2.6.1.1, 2.6.1.9). Catalysed by aspartate aminotransferase: Ami103574_08760; histidinol-phosphate aminotransferase: Ami103574_01780, Ami103574_12275; aspartate aminotransferase: Ami103574_06230.
  L-Arogenate => L-Phenylalanine. L-Arogenate <=> L-Phenylalanine + H2O + CO2 (R00691, EC 4.2.1.51). Catalysed by chorismate mutase / prephenate dehydratase: Ami103574_01410.
  Indoleglycerol phosphate <=> Indole. Indoleglycerol phosphate <=> Indole + D-Glyceraldehyde 3-phosphate (R02340, EC 4.2.1.20). Catalysed by tryptophan synthase alpha chain: Ami103574_07350; tryptophan synthase beta chain: trpB.
  Indole => L-Tryptophan. L-Serine + Indole <=> L-Tryptophan + H2O (R00674, EC 4.2.1.20). Catalysed by tryptophan synthase alpha chain: Ami103574_07350; tryptophan synthase beta chain: trpB.

Modules complete in this genome:
  Tryptophan biosynthesis, chorismate => tryptophan (M00023)
